Organism: Amborella trichopoda
Source: MapMan bin assignment (PLAZA 5.0)

Component (3):
ATR0665G447, ATR0684G097, ATR0829G154

Component Sec24 (2):
ATR1136G050, ATR0751G054

MapMan bin: Vesicle trafficking > ER export trafficking > Coat protein II (COPII) coatomer machinery > coat protein complex > Sec23/24 cargo adaptor subcomplex
Identifier: 22.1.1.1.3
Parent bin: Vesicle trafficking > ER export trafficking > Coat protein II (COPII) coatomer machinery > coat protein complex
Child terms with annotated genes: Vesicle trafficking > ER export trafficking > Coat protein II (COPII) coatomer machinery > coat protein complex > Sec23/24 cargo adaptor subcomplex > component Sec23 (3); Vesicle trafficking > ER export trafficking > Coat protein II (COPII) coatomer machinery > coat protein complex > Sec23/24 cargo adaptor subcomplex > component Sec24 (2)
